sucrose degradation II (sucrose synthase)

Organism: Aquilegia coerulea
Source: AcoeruleaCyc enzyme list, placed on PMN pathways by enzyme name (computationally predicted pathway/genome database)

Steps:
1. sucrose + UDP + H+ => UDP-α-D-glucose + β-D-fructofuranose (EC 2.4.1.13; SUCROSE-SYNTHASE-RXN)
   enzyme: sucrose synthase, encoded by Aqcoe2G299800, Aqcoe0323s0001, Aqcoe3G425200, Aqcoe4G201400, Aqcoe7G438900, Aqcoe7G219100
2. UDP-α-D-glucose + diphosphate <=> α-D-glucopyranose 1-phosphate + UTP + H+ (EC 2.7.7.64, 2.7.7.9; GLUC1PURIDYLTRANS-RXN)
   no enzyme is linked to this step in the database
3. α-D-glucopyranose 1-phosphate <=> D-glucopyranose 6-phosphate (EC 5.4.2.2; PHOSPHOGLUCMUT-RXN)
   enzyme: phosphoglucomutase, encoded by Aqcoe1G215100, Aqcoe3G416400, Aqcoe7G054500, Aqcoe1G142900
4. α-D-glucose 6-phosphate <=> β-D-fructofuranose 6-phosphate (EC 5.3.1.9; PGLUCISOM-RXN)
   enzyme: glucose-6-phosphate isomerase, encoded by Aqcoe6G117300, Aqcoe5G162300
5. β-D-fructofuranose + ATP => H+ + β-D-fructofuranose 6-phosphate + ADP (EC 2.7.1.4; FRUCTOKINASE-RXN)
   enzyme: fructokinase, encoded by Aqcoe1G216600, Aqcoe2G014900, Aqcoe2G028900, Aqcoe5G035700, Aqcoe2G088400, Aqcoe6G325300, Aqcoe5G038600, Aqcoe3G012400, Aqcoe3G126600, Aqcoe3G059300, Aqcoe7G063100, Aqcoe7G053600, Aqcoe7G060200, Aqcoe1G089400
   follows step 1

Genes (26): Aqcoe2G299800, Aqcoe0323s0001, Aqcoe3G425200, Aqcoe4G201400, Aqcoe7G438900, Aqcoe7G219100, Aqcoe1G215100, Aqcoe3G416400, Aqcoe7G054500, Aqcoe1G142900, Aqcoe6G117300, Aqcoe5G162300, Aqcoe1G216600, Aqcoe2G014900, Aqcoe2G028900, Aqcoe5G035700, Aqcoe2G088400, Aqcoe6G325300, Aqcoe5G038600, Aqcoe3G012400, Aqcoe3G126600, Aqcoe3G059300, Aqcoe7G063100, Aqcoe7G053600, Aqcoe7G060200, Aqcoe1G089400

Identifier: PWY-3801
Pathway class: Sucrose Degradation
Linked pathways: β-D-fructofuranose 6-phosphate -> glycolysis II (from fructose 6-phosphate)
Expected taxonomic range: Cyanobacteriota; Viridiplantae
Evidence in the reference record: experimental

Summary (from the reference record of this pathway):
Oxygen deprivation is a primary stress in plants subjected to flooding. Under low oxygen tensions, plants modify several aspects of their metabolism, in particular by shifting from respiratory to fermentative energy production. Increased activity of the ethanol fermentation pathway from pyruvate allows reoxidation of NADH produced in glycolysis, thus enabling the plant to generate ATP independent of oxidative phosphorylation [PMID 11787018]. Anaerobic treatment of maize seedling was shown to drastically alter the profile of total protein synthesis. In an anaerobic environment 20 proteins, which account for more than 70% of the total translation, are selectively synthesized [PMID 7418006]. Most of the anaerobic proteins identified were found to be enzymes of glycolysis or sugar-phosphate metabolism: sucrose synthase, aldolase, pyruvate decarboxylase, enolase, glucose-6-phosphate isomerase, glyceraldehyde-3-phosphate dehydrogenase, alcohol dehydrogenase [PMID 12509333]. Under anaerobic conditions, sucrose is mobilized from several other pathways to enter glycolysis via its conversion to glucose and fructose. Whereas in an aerobic environment the end-product of glycolysis: pyruvate, is metabolized into acetyl-CoA and carbon dioxide, under anaerobic conditions, pyruvate is metabolized to form either lactate or ethanol. Evidence suggests that the reduction of pyruvate to lactate by lactate dehydrogenase is a minor pathway. Indeed, the lowering of pH concomitant to lactate accumulation is likely to switch off lactate production whilst activating pyruvate decarboxylase involved in the conversion of pyruvate to acetaldehyde, in turn metabolized to ethanol by alcohol dehydrogenase.
